1,2-propanediol degradation in Vulcanibacillus modesticaldus

Class: Polyol metabolism. Proteins placed by automatic annotation (unreviewed entries).

Member: phosphate propanoyltransferase (EC 2.3.1.222). Genes: BHF71_00825 (A0A1D2YXH2)
  propanoyl-CoA + phosphate = propanoyl phosphate + CoA [RHEA:28046]
